EMBL GEMs Comamonas badia DSM 17552: Polyprenyl Metabolism
Organism: Comamonas badia DSM 17552
3 reactions and 2 genes.
The model file names no subsystems; reactions are grouped by the subsystem or pathway that their identifiers have in BiGG, VMH, KEGG or MetaCyc, so a group may be only a fragment of its pathway.

1. Decaprenyl synthase (DPPS), EC 2.5.1.91
   Farnesyl diphosphate + 7 Isopentenyl diphosphate → 7 Diphosphate + All trans Decaprenyl diphosphate  (cytosol)
   Genes: WP_024538056.1

2. Undecaprenyl-diphosphate synthase (UDPDPS)
   Isopentenyl diphosphate + All trans Decaprenyl diphosphate → Diphosphate + Undecaprenyl diphosphate  (cytosol)
   Genes: WP_024538056.1

3. 2C-methyl-D-erythritol 2,4 cyclodiphosphate dehydratase (MECDPDH)
   2-C-methyl-D-erythritol 2,4-cyclodiphosphate + H+ → 1-hydroxy-2-methyl-2-(E)-butenyl 4-diphosphate + H2O  (cytosol)
   Genes: WP_024539683.1